Plant polysaccharide degradation in Streptococcus mitis SPAR10
Subsystem of AGORA2 Streptococcus mitis SPAR10, a genome-scale metabolic model of Streptococcus mitis SPAR10, version 2.01. It holds 3 reactions and 6 genes.

- Apigenin 7-O-beta-D-glucoside + UDP-apiose ⇌ Apigenin 7-O-[beta-D-apiosyl-(1->2)-beta-D-glucoside] + H+ + UDP in the cytosol. UDP-apiose:apigenin 7-O-beta-D-glucoside 2-O-beta-D-apiofuranosyltransferase, encoded by SPAR10_RS03050.
- Digalacturonate + H2O ⇌ 2 D-Galacturonate in the cytosol. Digalacturonate hydrolase, encoded by SPAR10_RS03755 or WP_004250903.1.
- H2O + Sucrose → D-Fructose + D-glucose in the cytosol. sucrose hydrolyzing enzyme (EC 3.2.1.26), encoded by (WP_004251003.1 or SPAR10_RS04040) or WP_004250820.1.